EMBL GEMs Streptomyces avermitilis MA 4680 NBRC 14893: Methylglyoxal Metabolism
Organism: Streptomyces avermitilis MA 4680 NBRC 14893
5 reactions and 10 genes.
The model file names no subsystems; reactions are grouped by the subsystem or pathway that their identifiers have in BiGG, VMH, KEGG or MetaCyc, so a group may be only a fragment of its pathway.

- Dihydroxyacetone phosphate => Methylglyoxal + Phosphate in the cytosol. Methylglyoxal synthase (EC 4.2.3.3), encoded by WP_010986420.1 (can also be spontaneous).
- H+ + Methylglyoxal + Nicotinamide adenine dinucleotide phosphate - reduced => Acetol + Nicotinamide adenine dinucleotide phosphate in the cytosol. Aldose reductase (methylglyoxal) (EC 1.1.1.-), encoded by WP_010981985.1 or WP_010983288.1 or WP_010985182.1 or WP_010988628.1 or WP_037646123.1.
- H+ + Methylglyoxal + Nicotinamide adenine dinucleotide phosphate - reduced => L-Lactaldehyde + Nicotinamide adenine dinucleotide phosphate in the cytosol. L-Lactaldehyde:NADP+ 1-oxidoreductase (EC 1.2.1.49), encoded by WP_010981946.1.
- Reduced glutathione + Methylglyoxal => (R)-S-Lactoylglutathione in the cytosol. Lactoylglutathione lyase (EC 4.4.1.5), encoded by WP_010986805.1.
- H2O + (R)-S-Lactoylglutathione => Reduced glutathione + H+ + D-Lactate in the cytosol. Hydroxyacylglutathione hydrolase (EC 3.1.2.6), encoded by WP_010986014.1 or WP_010988241.1.

Genes: WP_010981985.1, WP_010983288.1, WP_010985182.1, WP_010988628.1, WP_037646123.1, WP_010986014.1, WP_010988241.1, WP_010981946.1, WP_010986805.1, WP_010986420.1